A KEGG organism pathway
Organism: Zobellia galactanivorans (Prokaryotes > Bacteria > Bacteroidota > Zobellia)
Genes are placed on KEGG's reference pathway by orthology. The organism may not use every step.

[Reactions]
ADP-glucose => Amylose. ADP-glucose + Amylose <=> ADP + Amylose (R02421, EC 2.4.1.21). Catalysed by starch synthase: ZOBELLIA_1410, glgA (ZOBELLIA_2539).
Amylose <=> Starch (R02110, EC 2.4.1.18). Catalysed by 1,4-alpha-glucan branching enzyme: glgB (ZOBELLIA_518).
D-Glucose 1-phosphate <=> D-Glucose 6-phosphate (R08639, EC 5.4.2.2). Catalysed by phosphoglucomutase: pgcA (ZOBELLIA_85).
D-Glucose => D-Glucose 6-phosphate. ATP + D-Glucose <=> ADP + D-Glucose 6-phosphate (R00299, EC 2.7.1.2). Catalysed by glucokinase: glkA (ZOBELLIA_3864); glucokinase: ZOBELLIA_2675, ZOBELLIA_325.
beta-D-Glucose 1-phosphate <=> D-Glucose 6-phosphate (R11310, EC 5.4.2.6). Catalysed by beta-phosphoglucomutase: pgmB (ZOBELLIA_1250).
D-Glucose 6-phosphate <=> D-Fructose 6-phosphate (R00771, EC 5.3.1.9). Catalysed by glucose-6-phosphate isomerase: pgiA (ZOBELLIA_1438); glucose-6-phosphate isomerase, archaeal: ZOBELLIA_2678.
UDP-glucose + D-Glucose 6-phosphate => alpha,alpha'-Trehalose 6-phosphate. UDP-glucose + alpha-D-Glucose 6-phosphate <=> UDP + alpha,alpha'-Trehalose 6-phosphate (R02737, EC 2.4.1.15). Catalysed by trehalose 6-phosphate synthase/phosphatase: otsAB (ZOBELLIA_101).
alpha,alpha'-Trehalose 6-phosphate => alpha,alpha-Trehalose. alpha,alpha'-Trehalose 6-phosphate + H2O <=> alpha,alpha-Trehalose + Orthophosphate (R02778, EC 3.1.3.12). Catalysed by trehalose 6-phosphate synthase/phosphatase: otsAB.
Cellobiose => D-Glucose. Cellobiose + H2O <=> 2 D-Glucose (R00306, EC 3.2.1.21). Catalysed by beta-glucosidase: xarB1 (ZOBELLIA_344), xarB2 (ZOBELLIA_347), bglX (ZOBELLIA_3818); beta-glucosidase: bglA (ZOBELLIA_1573).
Cellulose => Cellodextrin. Cellulose + H2O <=> Cellulose + Cellodextrin (R11307, EC 3.2.1.4). Catalysed by endoglucanase: engA (ZOBELLIA_208), bglC (ZOBELLIA_3703).
Cellodextrin => Cellobiose + D-Glucose. Cellodextrin + (n-2) H2O <=> (n-2) D-Glucose + Cellobiose (R02887, EC 3.2.1.21). Catalysed by beta-glucosidase: xarB1, xarB2, bglX; beta-glucosidase: bglA.
Cellodextrin <=> Cellobiose (R11308, EC 3.2.1.4). Catalysed by endoglucanase: engA, bglC.
Starch => D-Glucose. Starch + H2O <=> D-Glucose + Starch (R01790, EC 3.2.1.3). Catalysed by glucoamylase: cgaA (ZOBELLIA_3886); glucan 1,4-alpha-glucosidase: susB (ZOBELLIA_368).
Starch <=> Dextrin + Maltose (R02112, EC 3.2.1.1, 3.2.1.133). Catalysed by alpha-amylase: susA (ZOBELLIA_369), malS (ZOBELLIA_42); cyclomaltodextrinase / maltogenic alpha-amylase / neopullulanase: ZOBELLIA_1626.
Maltose => D-Glucose. Maltose + H2O <=> 2 D-Glucose (R00028, EC 3.2.1.20). Catalysed by alpha-glucosidase: ZOBELLIA_316, ZOBELLIA_355, ZOBELLIA_3602, malA (ZOBELLIA_517).
Maltose => D-Glucose + beta-D-Glucose 1-phosphate. Maltose + Orthophosphate <=> D-Glucose + beta-D-Glucose 1-phosphate (R01555, EC 2.4.1.8). Catalysed by maltose phosphorylase: mapA (ZOBELLIA_1249).
Dextrin => D-Glucose. Dextrin + H2O <=> D-Glucose + Dextrin (R01791, EC 3.2.1.10, 3.2.1.3). Catalysed by glucoamylase: cgaA; oligo-1,6-glucosidase: malL (ZOBELLIA_530); glucan 1,4-alpha-glucosidase: susB.
Cyclomaltodextrin => Maltodextrin. Cyclomaltodextrin + H2O <=> Maltodextrin (R03122, EC 3.2.1.54). Catalysed by cyclomaltodextrinase / maltogenic alpha-amylase / neopullulanase: ZOBELLIA_1626.
Maltodextrin => Maltose. Maltodextrin + H2O <=> Maltose (R11262, EC 3.2.1.1, 3.2.1.133). Catalysed by alpha-amylase: susA, malS; cyclomaltodextrinase / maltogenic alpha-amylase / neopullulanase: ZOBELLIA_1626.
Sucrose => D-Glucose + D-Fructose. Sucrose + H2O <=> D-Fructose + D-Glucose (R00801, EC 3.2.1.10, 3.2.1.20). Catalysed by oligo-1,6-glucosidase: malL; alpha-glucosidase: ZOBELLIA_316, ZOBELLIA_355, ZOBELLIA_3602, malA.
D-Fructose => D-Fructose 6-phosphate. ATP + D-Fructose <=> ADP + D-Fructose 6-phosphate (R00760, EC 2.7.1.4). Catalysed by fructokinase: scrK1 (ZOBELLIA_1491), scrK2 (ZOBELLIA_4264).
Isomaltose => D-Glucose. Isomaltose + H2O <=> alpha-D-Glucose + D-Glucose (R01718, EC 3.2.1.10). Catalysed by oligo-1,6-glucosidase: malL.
beta-D-Glucoside => D-Glucose. beta-D-Glucoside + H2O <=> D-Glucose + ROH (R03527, EC 3.2.1.21). Catalysed by beta-glucosidase: xarB1, xarB2, bglX; beta-glucosidase: bglA.

The pathway described above: Starch and sucrose metabolism - Zobellia galactanivorans
KEGG pathway zga00500
Class: Metabolism > Carbohydrate metabolism
